Teichoic acid biosynthesis - Candidatus Nitrosomarinus catalinensis
KEGG pathway nct00552
Organism: Candidatus Nitrosomarinus catalinensis (Prokaryotes > Archaea > Nitrososphaerota > Nitrosomarinus)
Derived from the reference map by orthology, which does not show that the pathway is active here.
Class: Metabolism > Glycan biosynthesis and metabolism

Teichoic acids (TAs) are a class of cell surface glycopolymers found in the cell wall of Gram-positive bacteria. They are anionic polymers consisting of glycerol phosphate (GroP) or ribitol phosphate (RboP) repeat units linked by phosphodiester bonds. There are two types of teichoic acids: wall teichoic acid (WTA), which is attached to peptidoglycan by a disaccharide linkage unit, and lipoteichoic acid (LTA), which is attached to the plasma membrane by the Glc-DAG anchor. The repat units of both WTA and LTA may further be modified by glycosyl residues and/or D-alanine esters, generating structural variations.

Reactions:
UDP-N-acetyl-D-glucosamine + di-trans,poly-cis-Undecaprenyl phosphate => N-Acetyl-alpha-D-glucosaminyl-diphospho-ditrans,octacis-undecaprenol. UDP-N-acetyl-D-glucosamine + di-trans,poly-cis-Undecaprenyl phosphate <=> N-Acetyl-alpha-D-glucosaminyl-diphospho-ditrans,octacis-undecaprenol + UMP (R12859, EC 2.7.8.33). Catalysed by UDP-GlcNAc:undecaprenyl-phosphate/decaprenyl-phosphate GlcNAc-1-phosphate transferase: NMSP_1467.
